Heme A biosynthesis in Hyphococcus luteus

Class: Porphyrin-containing compound metabolism. Proteins placed by automatic annotation (unreviewed entries).

Sub-pathway: heme A from heme O
Step 1 of 1: heme a synthase (EC 1.17.99.9). Genes: ctaA (CW354_21525, A0A2S7JZ46)
  Fe(II)-heme o + 2 A + H2O = Fe(II)-heme a + 2 AH2 [RHEA:63388]
